Galactose metabolism in Paenimyroides marinum

Class: Carbohydrate metabolism. Proteins placed by automatic annotation (unreviewed entries).

Member: UDP-glucose 4-epimerase (EC 5.1.3.2). Genes: SAMN02927937_00298 (A0A1H6JCZ2)
  UDP-alpha-D-glucose = UDP-alpha-D-galactose [RHEA:22168]
